EMBL GEMs Desulfovibrio desulfuricans ND132: Valine, leucine, and isoleucine metabolism
Organism: Desulfovibrio desulfuricans ND132
16 reactions and 16 genes.
The model file names no subsystems; reactions are grouped by the subsystem or pathway that their identifiers have in BiGG, VMH, KEGG or MetaCyc, so a group may be only a fragment of its pathway.

1. Acetolactate synthase (ACLS), EC 2.2.1.6
   H+ + 2 Pyruvate → (S)-2-Acetolactate + CO2  (cytosol)
   Genes: (WP_014320934.1 and WP_014320960.1) or (WP_014320960.1 and WP_014320961.1) or (WP_014320961.1 and WP_014321045.1) or (WP_014321045.1 and WP_014321046.1)

2. Ketol-acid reductoisomerase (2,3-dihydroxy-3-methylbutanoate) (KARA1), EC 1.1.1.86
   (R)-2,3-Dihydroxy-3-methylbutanoate + NADP+ ⇌ (S)-2-Acetolactate + H+ + NADPH  (cytosol)
   Genes: WP_014320962.1 or WP_014321906.1

3. Dihydroxy-acid dehydratase (2,3-dihydroxy-3-methylbutanoate) (DHAD1), EC 4.2.1.9
   (R)-2,3-Dihydroxy-3-methylbutanoate → 3-Methyl-2-oxobutanoate + H2O  (cytosol)
   Genes: WP_014322364.1

4. 2-isopropylmalate synthase (IPPS), EC 2.3.3.13
   3-Methyl-2-oxobutanoate + Acetyl-CoA + H2O → 3-Carboxy-3-hydroxy-4-methylpentanoate + CoA + H+  (cytosol)
   Genes: WP_014320997.1 or WP_014321368.1

5. 2-isopropylmalate hydratase (IPPMIb), EC 4.2.1.33
   2-Isopropylmaleate + H2O ⇌ 3-Carboxy-3-hydroxy-4-methylpentanoate  (cytosol)
   Genes: WP_014321366.1 and WP_014321367.1

6. Valine transaminase (VALTA), EC 2.6.1.6
   2-Oxoglutarate + L-Valine ⇌ 3-Methyl-2-oxobutanoate + L-Glutamate  (cytosol)
   Genes: WP_014321224.1 or WP_014321357.1

7. Isoleucine transaminase (ILETA), EC 2.6.1.42
   2-Oxoglutarate + L-Isoleucine ⇌ (S)-3-Methyl-2-oxopentanoate + L-Glutamate  (cytosol)
   Genes: WP_014321224.1 or WP_014321357.1

8. Leucine transaminase (LEUTA), EC 2.6.1.67
   2-Oxoglutarate + L-Leucine ⇌ 4-Methyl-2-oxopentanoate + L-Glutamate  (cytosol)
   Genes: WP_014321357.1

9. Leucine transaminase (irreversible) (LEUTAi), EC 2.6.1.67
   4-Methyl-2-oxopentanoate + L-Glutamate → 2-Oxoglutarate + L-Leucine  (cytosol)
   Genes: WP_014321224.1

10. 3-isopropylmalate dehydrogenase (IPMD), EC 1.1.1.85
   3-Carboxy-2-hydroxy-4-methylpentanoate + NAD+ → 3-Carboxy-4-methyl-2-oxopentanoate + H+ + NADH  (cytosol)
   Genes: WP_014321365.1

11. 2-Oxo-4-methyl-3-carboxypentanoate decarboxylation (OMCDC), EC 1.1.1.85
   3-Carboxy-4-methyl-2-oxopentanoate + H+ → 4-Methyl-2-oxopentanoate + CO2  (cytosol)
   Genes: none (spontaneous)

12. 3-isopropylmalate dehydratase (IPPMIa), EC 4.2.1.33
   3-Carboxy-2-hydroxy-4-methylpentanoate ⇌ 2-Isopropylmaleate + H2O  (cytosol)
   Genes: WP_014321366.1 and WP_014321367.1

13. L-threonine deaminase (THRD_L), EC 4.3.1.19
   L-Threonine → 2-Oxobutanoate + Ammonium  (cytosol)
   Genes: WP_014320806.1

14. 2-aceto-2-hydroxybutanoate synthase (ACHBS), EC 2.2.1.6
   2-Oxobutanoate + H+ + Pyruvate → (S)-2-Aceto-2-hydroxybutanoate + CO2  (cytosol)
   Genes: (WP_014320934.1 and WP_014320960.1) or (WP_014320960.1 and WP_014320961.1) or (WP_014320961.1 and WP_014321045.1) or (WP_014321045.1 and WP_014321046.1)

15. Ketol-acid reductoisomerase (2-Acetolactate) (KARA2), EC 1.1.1.86
   (S)-2-Aceto-2-hydroxybutanoate + H+ + NADPH ⇌ (R)-2,3-Dihydroxy-3-methylpentanoate + NADP+  (cytosol)
   Genes: WP_014320962.1 or WP_014321906.1

16. Dihydroxy-acid dehydratase (2,3-dihydroxy-3-methylpentanoate) (DHAD2), EC 4.2.1.9
   (R)-2,3-Dihydroxy-3-methylpentanoate → (S)-3-Methyl-2-oxopentanoate + H2O  (cytosol)
   Genes: WP_014322364.1